EMBL GEMs Bacillus drentensis FJAT 10044: Valine, leucine and isoleucine degradation
Organism: Bacillus drentensis FJAT 10044
7 reactions and 9 genes.
The model file names no subsystems; reactions are grouped by the subsystem or pathway that their identifiers have in BiGG, VMH, KEGG or MetaCyc, so a group may be only a fragment of its pathway.

- H2O + 2-Methylprop-2-enoyl-CoA -> (S)-3-Hydroxyisobutyryl-CoA in the cytosol. 3-hydroxyacyl-CoA dehydratase (3-hydroxyisobutyryl-CoA) (mitochondria) (EC 4.2.1.17), no gene assigned.
- H2O + Trans-2-Methylbut-2-enoyl-CoA <-> (S)-3-Hydroxy-2-methylbutyryl-CoA in the cytosol. 2 Methylprop 2 enoyl CoA  2 Methylbut 2 enoyl CoA (EC 4.2.1.17), encoded by A6753_RS21595 [WP_066258022_1] or A6753_RS11285 [WP_066259894_1].
- NAD+ + (S)-3-Hydroxy-2-methylbutyryl-CoA <-> H+ + NADH + 2-Methyl-3-acetoacetyl-CoA in the cytosol. 3 hydroxyacyl CoA dehydrogenase  2 Methylacetoacetyl CoA (EC 1.1.1.35), encoded by WP_066258641.1.
- CoA + 2-Methyl-3-acetoacetyl-CoA -> Acetyl-CoA + Propanoyl-CoA in the cytosol. 2-Methylacetyl-CoA thiolase (EC 2.3.1.9), encoded by A6753_RS14040 [WP_066254528_1] or A6753_RS23355 [WP_066258638_1].
- 4-Methyl-2-oxopentanoate + CoA + NAD+ -> CO2 + NADH + Isovaleryl-CoA in the cytosol. 2-oxoisovalerate dehydrogenase (acylating; 4-methyl-2-oxopentaoate) (EC 1.2.1.25), encoded by A6753_RS20015 [WP_066257444_1] and A6753_RS20020 [WP_066257446_1] and A6753_RS20025 [WP_066257448_1] and lpdA [WP_066257449_1].
- 3-Methyl-2-oxobutanoate + CoA + NAD+ -> CO2 + NADH + Isobutyryl-CoA in the cytosol. 2-oxoisovalerate dehydrogenase (acylating; 3-methyl-2-oxobutanoate) (EC 1.2.1.25), encoded by A6753_RS20015 [WP_066257444_1] and A6753_RS20020 [WP_066257446_1] and A6753_RS20025 [WP_066257448_1] and lpdA [WP_066257449_1].
- (S)-3-Methyl-2-oxopentanoate + CoA + NAD+ -> CO2 + NADH + 2-Methylbutanoyl-CoA in the cytosol. 2-oxoisovalerate dehydrogenase (acylating; 3-methyl-2-oxopentanoate) (EC 1.2.1.25), encoded by A6753_RS20015 [WP_066257444_1] and A6753_RS20020 [WP_066257446_1] and A6753_RS20025 [WP_066257448_1] and lpdA [WP_066257449_1].